Pyridoxal 5'-phosphate salvage in Mycolicibacterium neworleansense

Class: Cofactor metabolism. Proteins placed by automatic annotation (unreviewed entries).

Sub-pathway: pyridoxal 5'-phosphate from pyridoxine 5'-phosphate
Step 1 of 1: pyridoxal 5'-phosphate synthase (EC 1.4.3.5). Genes: pdxH (BN2156_05630, A0A0H5RXQ3)
  pyridoxine 5'-phosphate + O2 = pyridoxal 5'-phosphate + H2O2 [RHEA:15149]
  pyridoxamine 5'-phosphate + O2 + H2O = pyridoxal 5'-phosphate + H2O2 + NH4(+) [RHEA:15817]
